Protein modification > glycosylation > N-linked glycosylation > dolichol-phosphate-linked oligosaccharide precursor assembly > alpha-1,2-mannosyltransferase (ALG11)
Calamus simplicifolius, MapMan bin assignment (PLAZA 5.0)

Identifier: 18.1.1.4.5
Parent bin: Protein modification > glycosylation > N-linked glycosylation > dolichol-phosphate-linked oligosaccharide precursor assembly

Genes assigned to this bin (3):
- CALSI_Maker00048091
- CALSI_Maker00048605
- CALSI_Maker00025715
